Pathway: Galactose metabolism - Aphis gossypii (cotton aphid)
KEGG pathway ags00052
Organism: Aphis gossypii (cotton aphid) (Eukaryotes > Animals > Insects > other Insecta)
Derived from the reference map by orthology, which does not show that the pathway is active here.
Class: Metabolism > Carbohydrate metabolism

## Galactose degradation, Leloir pathway, galactose => alpha-D-glucose-1P (module M00632, complete in this genome)
Step 1: D-Galactose <=> alpha-D-Galactose (R10619, EC 5.1.3.3). Catalysed by aldose 1-epimerase: 114120358.
Step 2: alpha-D-Galactose => alpha-D-Galactose 1-phosphate. ATP + alpha-D-Galactose <=> ADP + alpha-D-Galactose 1-phosphate (R01092, EC 2.7.1.6). Catalysed by galactokinase: 114125880.
Step 3: alpha-D-Galactose 1-phosphate + UDP-glucose <=> UDP-alpha-D-galactose + D-Glucose 1-phosphate. UDP-glucose + alpha-D-Galactose 1-phosphate <=> D-Glucose 1-phosphate + UDP-alpha-D-galactose (R00955, EC 2.7.7.12). Catalysed by UDPglucose--hexose-1-phosphate uridylyltransferase: Galt (114123456).
Step 4: UDP-alpha-D-galactose <=> UDP-glucose. UDP-glucose <=> UDP-alpha-D-galactose (R00291, EC 5.1.3.2). Catalysed by UDP-glucose 4-epimerase: 114130782, 114132353.

## Further reactions
- D-Galactose <=> Galactitol. D-Galactose + NADH + H+ <=> Galactitol + NAD+ (R01093, EC 1.1.1.21). Catalysed by aldehyde reductase: 114124075, 114124076.
- D-Tagatose 6-phosphate <=> D-Tagatose 1,6-bisphosphate. D-Tagatose 6-phosphate + ATP <=> D-Tagatose 1,6-bisphosphate + ADP (R03236, EC 2.7.1.11). Catalysed by 6-phosphofructokinase 1: Pfk (114127082), 114133066.
- D-Tagatose 6-phosphate <=> D-Tagatose 1,6-bisphosphate. CTP + D-Tagatose 6-phosphate <=> CDP + D-Tagatose 1,6-bisphosphate (R03237, EC 2.7.1.11). Catalysed by 6-phosphofructokinase 1: Pfk, 114133066.
- D-Tagatose 6-phosphate <=> D-Tagatose 1,6-bisphosphate. UTP + D-Tagatose 6-phosphate <=> UDP + D-Tagatose 1,6-bisphosphate (R03238, EC 2.7.1.11). Catalysed by 6-phosphofructokinase 1: Pfk, 114133066.
- D-Tagatose 6-phosphate <=> D-Tagatose 1,6-bisphosphate. ITP + D-Tagatose 6-phosphate <=> IDP + D-Tagatose 1,6-bisphosphate (R03239, EC 2.7.1.11). Catalysed by 6-phosphofructokinase 1: Pfk, 114133066.
- D-Galactose <=> Galactitol. D-Galactose + NADPH + H+ <=> Galactitol + NADP+ (R01095, EC 1.1.1.21). Catalysed by aldehyde reductase: 114124075, 114124076.
- UDP-alpha-D-galactose => Lactose. UDP-alpha-D-galactose + D-Glucose <=> UDP + Lactose (R00503, EC 2.4.1.22). Catalysed by beta-1,4-galactosyltransferase 1: 114128088.
- Lactose => alpha-D-Glucose + D-Galactose. Lactose + H2O <=> alpha-D-Glucose + D-Galactose (R01678, EC 3.2.1.23). Catalysed by beta-galactosidase: 114119925, 114119959, 114120405, 114125521, 114126604.
- alpha-D-Glucose <=> alpha-D-Glucose 6-phosphate. ATP + alpha-D-Glucose <=> ADP + alpha-D-Glucose 6-phosphate (R01786, EC 2.7.1.1). Catalysed by hexokinase: 114130624, 114131288, Hex-A (126550295).
- Sucrose => D-Glucose + D-Fructose. Sucrose + H2O <=> D-Fructose + D-Glucose (R00801, EC 3.2.1.20). Catalysed by alpha-glucosidase: 114127611, 114127615; lysosomal alpha-glucosidase: 114131304, 114131340.
- D-Glucose 1-phosphate <=> UDP-glucose. UTP + D-Glucose 1-phosphate <=> Diphosphate + UDP-glucose (R00289, EC 2.7.7.9). Catalysed by UTP--glucose-1-phosphate uridylyltransferase: UGP (114119298).
- D-Glucose 1-phosphate <=> alpha-D-Glucose 6-phosphate (R00959, EC 5.4.2.2). Catalysed by phosphoglucomutase: Pgm1 (114120792); phosphoglucomutase / phosphopentomutase: Pgm2a (114130623).

## Modules complete in this genome
- Galactose degradation, Leloir pathway, galactose => alpha-D-glucose-1P (M00632)
- UDP-Gal biosynthesis, Gal => UDP-Gal (M00554)
